Cell cycle organisation > DNA replication > elongation > DNA-tracking platform > PCNA sliding clamp loader complex > component RFC1
Elaeis guineensis, MapMan bin assignment (PLAZA 5.0)

Identifier: 13.2.3.4.2.1
Parent bin: Cell cycle organisation > DNA replication > elongation > DNA-tracking platform > PCNA sliding clamp loader complex

Genes assigned to this bin (1):
- p5.00_sc00170_p0054
